LPS lipid A biosynthesis in Mycobacterium attenuatum

Class: Bacterial outer membrane biogenesis. Proteins placed by automatic annotation (unreviewed entries).

Member: glucosamine-1-phosphate N-acetyltransferase (EC 2.3.1.157); UDP-N-acetylglucosamine diphosphorylase (EC 2.7.7.23). Genes: glmU (LAUMK136_04326, A0A498QB33)
  alpha-D-glucosamine 1-phosphate + acetyl-CoA = N-acetyl-alpha-D-glucosamine 1-phosphate + CoA + H(+) [RHEA:13725]
  N-acetyl-alpha-D-glucosamine 1-phosphate + UTP + H(+) = UDP-N-acetyl-alpha-D-glucosamine + diphosphate [RHEA:13509]
